Organism: Physcomitrella patens
Source: MossCyc enzyme list, placed on PMN pathways by enzyme name (computationally predicted pathway/genome database)

Steps:
1. 4-coumarate + coenzyme A + ATP => (E)-4-coumaroyl-CoA + AMP + diphosphate (EC 6.2.1.12)
   enzyme: 4-coumarate--CoA ligase, encoded by Pp3c21_15460, Pp3c22_15350, Pp3c18_6360, Pp3c19_13170, Pp3c3_24370
2. 3 H+ + (E)-4-coumaroyl-CoA + 3 malonyl-CoA => naringenin chalcone + 3 CO2 + 4 coenzyme A (EC 2.3.1.74)
   enzyme: naringenin-chalcone synthase, encoded by Pp3c21_7660, Pp3c13_9020, Pp3c13_9010, Pp3c21_7690, Pp3c21_20650, Pp3c13_8850, Pp3c11_9040, Pp3c11_2990, Pp3c2_36170, Pp3c2_36290, Pp3c2_36410, Pp3c2_36460, Pp3c18_5400, Pp3c11_4470, Pp3c2_32400, Pp3c11_4230, Pp3c2_32320, Pp3c2_36350, Pp3c2_30620, Pp3c2_36540, Pp3c19_13790, Pp3c2_36440, Pp3c19_13700, Pp3c19_6320, Pp3c19_13670, Pp3c19_6250, Pp3c19_6330, Pp3c19_6240, Pp3c1_9910, Pp3c24_13120, Pp3c3_17010, Pp3c24_18000, Pp3c3_17000, Pp3c24_13090, Pp3c24_18010
3. naringenin chalcone => (2S)-naringenin (EC 5.5.1.6)
   enzyme: Chalcone isomerase, encoded by Pp3c21_9340, Pp3c10_20100, Pp3c11_25580, Pp3c26_4040, Pp3c4_25770
4. (2S)-naringenin + 2-oxoglutarate + dioxygen => (+)-dihydrokaempferol + succinate + CO2 (EC 1.14.11.9)
   no enzyme is linked to this step in the database
5. 4 H+ + (E)-4-coumaroyl-CoA + 3 malonyl-CoA + NADPH => isoliquiritigenin + 4 coenzyme A + 3 CO2 + NADP+ + H2O (EC 2.3.1.170)
   no enzyme is linked to this step in the database
   follows step 1

Genes (45): Pp3c21_15460, Pp3c22_15350, Pp3c18_6360, Pp3c19_13170, Pp3c3_24370, Pp3c21_7660, Pp3c13_9020, Pp3c13_9010, Pp3c21_7690, Pp3c21_20650, Pp3c13_8850, Pp3c11_9040, Pp3c11_2990, Pp3c2_36170, Pp3c2_36290, Pp3c2_36410, Pp3c2_36460, Pp3c18_5400, Pp3c11_4470, Pp3c2_32400, Pp3c11_4230, Pp3c2_32320, Pp3c2_36350, Pp3c2_30620, Pp3c2_36540, Pp3c19_13790, Pp3c2_36440, Pp3c19_13700, Pp3c19_6320, Pp3c19_13670, Pp3c19_6250, Pp3c19_6330, Pp3c19_6240, Pp3c1_9910, Pp3c24_13120, Pp3c3_17010, Pp3c24_18000, Pp3c3_17000, Pp3c24_13090, Pp3c24_18010, Pp3c21_9340, Pp3c10_20100, Pp3c11_25580, Pp3c26_4040, Pp3c4_25770

Pathway name: flavonoid biosynthesis

Identifier: PWY1F-FLAVSYN
Synonyms: flavonoid biosynthesis
Pathway class: Flavonoid Biosynthesis
Linked pathways: 4-coumarate -> phenylpropanoid biosynthesis, initial reactions; (+)-dihydrokaempferol -> flavonol biosynthesis -> leucopelargonidin and leucocyanidin biosynthesis
Evidence in the reference record: experimental
References: PMID 10536025

Summary (from the reference record of this pathway):
Flavonoids are secondary metabolites formed from phenylpropanoid and fatty acid derivatives and have important functions, acting as UV-B protectors [PMID 11724379], attractors of pollinators and seed dispersers, insect feeding attractors, anti-feedants, signal molecules in legume-rhizobium bacteria interactions [PMID 3738520], and fungicides. Flavonoids have also received a lot of attention due to their effect of human health. In some plant species, flavonoids are required for fertility, but this is not the case in Arabidopsis [PMID 8672888]. Biosynthesis is thought to occur in the cytoplasm through enzymes that are associated with the endoplasmatic reticulum membranes [PMID 3321063] where the enzymes form a large, macromolecular complex [PMID 10536025]. The structure of the major flavonoids in Arabidopsis have recently been described [PMID 10514319]. Under greenhouse conditions, only kaempferol glycosides accumulate in Arabidopsis. With higher UV exposure, quercetin metabolites can be detected as well [PMID 10514319]. Most flavonoids accumulate in the vacuole, the cuticular wax and in the cell wall [PMID 10975502]. Flavonoids constitute a relatively diverse family of aromatic molecules that are derived from Phenylalanine and malonyl-coenzyme A (CoA; via the fatty acidic pathway). [PMID 11402179] There are six major subgroups found in most higher plants: the chalcones, flavones, flavonols, flavandiols, anthocyanins, and condensed tannins (proanthocyanidins); a seventh group, the aurones, are not ubiquitos. Isoflavonoids are found mostly in legumes but also in a small number of non-legume plants and another specialized form of flavonoids, the phlobaphenes (monomers: 3-deoxyanthocyanins), have been detected in only a few species so far. Stilbenes, closely related to flavonoids, are synthesized by yet another group of unrelated species.
